A KEGG organism pathway
Organism: Campylobacter californiensis (Prokaryotes > Bacteria > Campylobacterota > Campylobacter)
Genes are placed on KEGG's reference pathway by orthology. The organism may not use every step.

## Reaction sequence 1 (genes listed for only part of it)
(1) D-Glyceraldehyde 3-phosphate + Pyruvate <=> 1-Deoxy-D-xylulose 5-phosphate. Pyruvate + D-Glyceraldehyde 3-phosphate <=> 1-Deoxy-D-xylulose 5-phosphate + CO2 (R05636, EC 2.2.1.7). Catalysed by 1-deoxy-D-xylulose-5-phosphate synthase: dxs (CCAL_1514).
(2) 1-Deoxy-D-xylulose 5-phosphate => 2-C-Methyl-D-erythritol 4-phosphate. 2-C-Methyl-D-erythritol 4-phosphate + NADP+ <=> 1-Deoxy-D-xylulose 5-phosphate + NADPH + H+ (R05688, EC 1.1.1.267). Catalysed by 1-deoxy-D-xylulose-5-phosphate reductoisomerase: dxr (CCAL_1627).
(3) 2-C-Methyl-D-erythritol 4-phosphate => 4-(Cytidine 5'-diphospho)-2-C-methyl-D-erythritol. 2-C-Methyl-D-erythritol 4-phosphate + CTP <=> 4-(Cytidine 5'-diphospho)-2-C-methyl-D-erythritol + Diphosphate (R05633, EC 2.7.7.60). Catalysed by 2-C-methyl-D-erythritol 4-phosphate cytidylyltransferase / 2-C-methyl-D-erythritol 2,4-cyclodiphosphate synthase: ispDF (CCAL_1260).
(4) 4-(Cytidine 5'-diphospho)-2-C-methyl-D-erythritol => 2-Phospho-4-(cytidine 5'-diphospho)-2-C-methyl-D-erythritol. 4-(Cytidine 5'-diphospho)-2-C-methyl-D-erythritol + ATP <=> 2-Phospho-4-(cytidine 5'-diphospho)-2-C-methyl-D-erythritol + ADP (R05634, EC 2.7.1.148). Catalysed by 4-diphosphocytidyl-2-C-methyl-D-erythritol kinase: ispE (CCAL_1178).
(5) 2-Phospho-4-(cytidine 5'-diphospho)-2-C-methyl-D-erythritol => 2-C-Methyl-D-erythritol 2,4-cyclodiphosphate. 2-Phospho-4-(cytidine 5'-diphospho)-2-C-methyl-D-erythritol <=> 2-C-Methyl-D-erythritol 2,4-cyclodiphosphate + CMP (R05637, EC 4.6.1.12). Catalysed by 2-C-methyl-D-erythritol 4-phosphate cytidylyltransferase / 2-C-methyl-D-erythritol 2,4-cyclodiphosphate synthase: ispDF.
(6) 2-C-Methyl-D-erythritol 2,4-cyclodiphosphate => 1-Hydroxy-2-methyl-2-butenyl 4-diphosphate. 2-C-Methyl-D-erythritol 2,4-cyclodiphosphate + 2 Reduced ferredoxin <=> 1-Hydroxy-2-methyl-2-butenyl 4-diphosphate + H2O + 2 Oxidized ferredoxin (R08689, EC 1.17.7.1). Catalysed by (E)-4-hydroxy-3-methylbut-2-enyl-diphosphate synthase: ispG (CCAL_1139). Alternatively: 1-Hydroxy-2-methyl-2-butenyl 4-diphosphate + H2O + Oxidized flavodoxin <=> 2-C-Methyl-D-erythritol 2,4-cyclodiphosphate + Reduced flavodoxin (R10859, EC 1.17.7.3). Catalysed by (E)-4-hydroxy-3-methylbut-2-enyl-diphosphate synthase: ispG.
(7) 1-Hydroxy-2-methyl-2-butenyl 4-diphosphate => Isopentenyl diphosphate. 1-Hydroxy-2-methyl-2-butenyl 4-diphosphate + 2 Reduced ferredoxin + 2 H+ <=> Isopentenyl diphosphate + 2 Oxidized ferredoxin + H2O (R05884, EC 1.17.7.4). Catalysed by 4-hydroxy-3-methylbut-2-en-1-yl diphosphate reductase: ispH (CCAL_0552).
(8) Isopentenyl diphosphate <=> Dimethylallyl diphosphate. Reaction R01123. No gene is listed for this step.

## Reaction sequence 2
(1) Dimethylallyl diphosphate + Isopentenyl diphosphate => Geranyl diphosphate. Dimethylallyl diphosphate + Isopentenyl diphosphate <=> Diphosphate + Geranyl diphosphate (R01658, EC 2.5.1.1). Catalysed by geranylgeranyl diphosphate synthase, type II: ispA (CCAL_1673).
(2) Geranyl diphosphate + Isopentenyl diphosphate => trans,trans-Farnesyl diphosphate. Geranyl diphosphate + Isopentenyl diphosphate <=> Diphosphate + trans,trans-Farnesyl diphosphate (R02003, EC 2.5.1.10). Catalysed by geranylgeranyl diphosphate synthase, type II: ispA.
(3) trans,trans-Farnesyl diphosphate + Isopentenyl diphosphate => Geranylgeranyl diphosphate. trans,trans-Farnesyl diphosphate + Isopentenyl diphosphate <=> Diphosphate + Geranylgeranyl diphosphate (R02061, EC 2.5.1.29). Catalysed by geranylgeranyl diphosphate synthase, type II: ispA.

## Further reactions
* trans-Anhydromevalonate 5-phosphate => Isopentenyl phosphate. trans-Anhydromevalonate 5-phosphate <=> Isopentenyl phosphate + CO2 (R12895, EC 4.1.1.126). Catalysed by flavin prenyltransferase: ubiX (CCAL_0901).
* 1-Hydroxy-2-methyl-2-butenyl 4-diphosphate => Dimethylallyl diphosphate. Dimethylallyl diphosphate + 2 Oxidized ferredoxin + H2O <=> 1-Hydroxy-2-methyl-2-butenyl 4-diphosphate + 2 Reduced ferredoxin + 2 H+ (R08210, EC 1.17.7.4). Catalysed by 4-hydroxy-3-methylbut-2-en-1-yl diphosphate reductase: ispH.
* trans,trans-Farnesyl diphosphate => di-trans,poly-cis-Undecaprenyl diphosphate. trans,trans-Farnesyl diphosphate + 8 Isopentenyl diphosphate <=> di-trans,poly-cis-Undecaprenyl diphosphate + 8 Diphosphate (R06447, EC 2.5.1.31). Catalysed by undecaprenyl diphosphate synthase: ispU (CCAL_0778).
* trans,trans-Farnesyl diphosphate => all-trans-Octaprenyl diphosphate. trans,trans-Farnesyl diphosphate + 5 Isopentenyl diphosphate <=> all-trans-Octaprenyl diphosphate + 5 Diphosphate (R09248, EC 2.5.1.90). Catalysed by octaprenyl-diphosphate synthase: ispB (CCAL_1005).

The pathway described above: Terpenoid backbone biosynthesis - Campylobacter californiensis
KEGG pathway ccaq00900
Class: Metabolism > Metabolism of terpenoids and polyketides
